Organism: Homo sapiens
Evidence: text mining, prediction, high-throughput screens or automatic expansion of pathway diagrams; not curated as such by hand

Text-mined or predicted regulation:
- Transcription factors without a cited paper, each regulates transcription of [this gene product]: BRF2, NR1H3 [ReMap, DoRothEA confidence D]; E2F1, FOXA1, GATA2, HNF4A [PAZAR, DoRothEA confidence D]

Target: TMCO2
Identifier: Q7Z6W1
Protein name: Transmembrane and coiled-coil domain-containing protein 2